MapMan bin: Phytohormone action > abscisic acid > perception and signalling > receptor activities > cytoplasm-localized receptor complex
Species: Vaccinium macrocarpon
Database: MapMan bin assignment (PLAZA 5.0)
Identifier: 11.1.2.1.1
Parent bin: Phytohormone action > abscisic acid > perception and signalling > receptor activities
Child terms with annotated genes: Phytohormone action > abscisic acid > perception and signalling > receptor activities > cytoplasm-localized receptor complex > receptor component PYL/RCAR (6); Phytohormone action > abscisic acid > perception and signalling > receptor activities > cytoplasm-localized receptor complex > regulatory phosphatase component (2)

Phytohormone action > abscisic acid > perception and signalling > receptor activities > cytoplasm-localized receptor complex > receptor component PYL/RCAR (6):
- vmacro10111
- vmacro14253
- vmacro00331
- vmacro06561
- vmacro13171
- vmacro20853

Phytohormone action > abscisic acid > perception and signalling > receptor activities > cytoplasm-localized receptor complex > regulatory phosphatase component (2):
vmacro22225, vmacro17163
